A KEGG organism pathway
Organism: Vibrio antiquarius (Prokaryotes > Bacteria > other Gammaproteobacteria > Vibrio)
The steps and any description are KEGG's general ones. This genome's genes are matched to them by orthology.

Reaction sequence 1
Step 1: Acetyl-[acyl-carrier protein] + Malonyl-[acyl-carrier protein] => Acetoacetyl-[acp]. Acetyl-[acyl-carrier protein] + Malonyl-[acyl-carrier protein] <=> Acetoacetyl-[acp] + CO2 + Acyl-carrier protein (R04355, EC 2.3.1.179, 2.3.1.41). Catalysed by 3-oxoacyl-[acyl-carrier-protein] synthase I: VEA_004075, VEA_002870; 3-oxoacyl-[acyl-carrier-protein] synthase II: VEA_004078, VEA_002998.
Step 2: Acetoacetyl-[acp] <=> (3R)-3-Hydroxybutanoyl-[acyl-carrier protein]. (3R)-3-Hydroxybutanoyl-[acyl-carrier protein] + NADP+ <=> Acetoacetyl-[acp] + NADPH + H+ (R04533, EC 1.1.1.100). Catalysed by 3-oxoacyl-[acyl-carrier protein] reductase: VEA_004077, VEA_000369, VEA_002996, VEA_003354, VEA_000603, VEA_001551.
Step 3: (3R)-3-Hydroxybutanoyl-[acyl-carrier protein] <=> But-2-enoyl-[acyl-carrier protein]. (3R)-3-Hydroxybutanoyl-[acyl-carrier protein] <=> But-2-enoyl-[acyl-carrier protein] + H2O (R04428, EC 4.2.1.59). Catalysed by 3-hydroxyacyl-[acyl-carrier protein] dehydratase / trans-2-decenoyl-[acyl-carrier protein] isomerase: VEA_003443; 3-hydroxyacyl-[acyl-carrier-protein] dehydratase: VEA_002758.
Step 4: But-2-enoyl-[acyl-carrier protein] <=> Butyryl-[acp]. Butyryl-[acp] + NAD+ <=> But-2-enoyl-[acyl-carrier protein] + NADH + H+ (R04429, EC 1.3.1.9). Catalysed by enoyl-[acyl-carrier protein] reductase / trans-2-enoyl-CoA reductase (NAD+): VEA_003764, VEA_000169.
Step 5: Butyryl-[acp] + Malonyl-[acyl-carrier protein] => 3-Oxohexanoyl-[acp]. Butyryl-[acp] + Malonyl-[acyl-carrier protein] <=> 3-Oxohexanoyl-[acp] + CO2 + Acyl-carrier protein (R04952, EC 2.3.1.179, 2.3.1.41). Catalysed by 3-oxoacyl-[acyl-carrier-protein] synthase I: VEA_004075, VEA_002870; 3-oxoacyl-[acyl-carrier-protein] synthase II: VEA_004078, VEA_002998.
Step 6: 3-Oxohexanoyl-[acp] <=> (3R)-3-Hydroxyhexanoyl-[acyl-carrier protein]. (3R)-3-Hydroxyhexanoyl-[acyl-carrier protein] + NADP+ <=> 3-Oxohexanoyl-[acp] + NADPH + H+ (R04953, EC 1.1.1.100). Catalysed by 3-oxoacyl-[acyl-carrier protein] reductase: VEA_004077, VEA_000369, VEA_002996, VEA_003354, VEA_000603, VEA_001551.
Step 7: (3R)-3-Hydroxyhexanoyl-[acyl-carrier protein] <=> trans-Hex-2-enoyl-[acp]. (3R)-3-Hydroxyhexanoyl-[acyl-carrier protein] <=> trans-Hex-2-enoyl-[acp] + H2O (R04954, EC 4.2.1.59). Catalysed by 3-hydroxyacyl-[acyl-carrier protein] dehydratase / trans-2-decenoyl-[acyl-carrier protein] isomerase: VEA_003443; 3-hydroxyacyl-[acyl-carrier-protein] dehydratase: VEA_002758.
Step 8: trans-Hex-2-enoyl-[acp] <=> Hexanoyl-[acp]. Hexanoyl-[acp] + NAD+ <=> trans-Hex-2-enoyl-[acp] + NADH + H+ (R04955, EC 1.3.1.9). Catalysed by enoyl-[acyl-carrier protein] reductase / trans-2-enoyl-CoA reductase (NAD+): VEA_003764, VEA_000169.
Step 9: Hexanoyl-[acp] + Malonyl-[acyl-carrier protein] => 3-Oxooctanoyl-[acp]. Hexanoyl-[acp] + Malonyl-[acyl-carrier protein] <=> 3-Oxooctanoyl-[acp] + CO2 + Acyl-carrier protein (R04957, EC 2.3.1.179, 2.3.1.41). Catalysed by 3-oxoacyl-[acyl-carrier-protein] synthase I: VEA_004075, VEA_002870; 3-oxoacyl-[acyl-carrier-protein] synthase II: VEA_004078, VEA_002998.
Step 10: 3-Oxooctanoyl-[acp] <=> (3R)-3-Hydroxyoctanoyl-[acyl-carrier protein]. (3R)-3-Hydroxyoctanoyl-[acyl-carrier protein] + NADP+ <=> 3-Oxooctanoyl-[acp] + NADPH + H+ (R04536, EC 1.1.1.100). Catalysed by 3-oxoacyl-[acyl-carrier protein] reductase: VEA_004077, VEA_000369, VEA_002996, VEA_003354, VEA_000603, VEA_001551.
Step 11: (3R)-3-Hydroxyoctanoyl-[acyl-carrier protein] <=> trans-Oct-2-enoyl-[acp]. (3R)-3-Hydroxyoctanoyl-[acyl-carrier protein] <=> trans-Oct-2-enoyl-[acp] + H2O (R04537, EC 4.2.1.59). Catalysed by 3-hydroxyacyl-[acyl-carrier protein] dehydratase / trans-2-decenoyl-[acyl-carrier protein] isomerase: VEA_003443; 3-hydroxyacyl-[acyl-carrier-protein] dehydratase: VEA_002758.
Step 12: trans-Oct-2-enoyl-[acp] <=> Octanoyl-[acp]. Octanoyl-[acp] + NAD+ <=> trans-Oct-2-enoyl-[acp] + NADH + H+ (R04958, EC 1.3.1.9). Catalysed by enoyl-[acyl-carrier protein] reductase / trans-2-enoyl-CoA reductase (NAD+): VEA_003764, VEA_000169.
Step 13: Octanoyl-[acp] + Malonyl-[acyl-carrier protein] => 3-Oxodecanoyl-[acp]. Octanoyl-[acp] + Malonyl-[acyl-carrier protein] <=> 3-Oxodecanoyl-[acp] + CO2 + Acyl-carrier protein (R04960, EC 2.3.1.179, 2.3.1.41). Catalysed by 3-oxoacyl-[acyl-carrier-protein] synthase I: VEA_004075, VEA_002870; 3-oxoacyl-[acyl-carrier-protein] synthase II: VEA_004078, VEA_002998.
Step 14: 3-Oxodecanoyl-[acp] <=> (3R)-3-Hydroxydecanoyl-[acyl-carrier protein]. (3R)-3-Hydroxydecanoyl-[acyl-carrier protein] + NADP+ <=> 3-Oxodecanoyl-[acp] + NADPH (R04534, EC 1.1.1.100). Catalysed by 3-oxoacyl-[acyl-carrier protein] reductase: VEA_004077, VEA_000369, VEA_002996, VEA_003354, VEA_000603, VEA_001551.
Step 15: (3R)-3-Hydroxydecanoyl-[acyl-carrier protein] <=> trans-Dec-2-enoyl-[acp]. (3R)-3-Hydroxydecanoyl-[acyl-carrier protein] <=> trans-Dec-2-enoyl-[acp] + H2O (R04535, EC 4.2.1.59). Catalysed by 3-hydroxyacyl-[acyl-carrier protein] dehydratase / trans-2-decenoyl-[acyl-carrier protein] isomerase: VEA_003443; 3-hydroxyacyl-[acyl-carrier-protein] dehydratase: VEA_002758.
Step 16: trans-Dec-2-enoyl-[acp] <=> Decanoyl-[acp]. Decanoyl-[acp] + NAD+ <=> trans-Dec-2-enoyl-[acp] + NADH + H+ (R04961, EC 1.3.1.9). Catalysed by enoyl-[acyl-carrier protein] reductase / trans-2-enoyl-CoA reductase (NAD+): VEA_003764, VEA_000169.
Step 17: Decanoyl-[acp] + Malonyl-[acyl-carrier protein] => 3-Oxododecanoyl-[acp]. Decanoyl-[acp] + Malonyl-[acyl-carrier protein] <=> 3-Oxododecanoyl-[acp] + CO2 + Acyl-carrier protein (R04963, EC 2.3.1.179, 2.3.1.41). Catalysed by 3-oxoacyl-[acyl-carrier-protein] synthase I: VEA_004075, VEA_002870; 3-oxoacyl-[acyl-carrier-protein] synthase II: VEA_004078, VEA_002998.
Step 18: 3-Oxododecanoyl-[acp] <=> (3R)-3-Hydroxydodecanoyl-[acyl-carrier protein]. (3R)-3-Hydroxydodecanoyl-[acyl-carrier protein] + NADP+ <=> 3-Oxododecanoyl-[acp] + NADPH + H+ (R04964, EC 1.1.1.100). Catalysed by 3-oxoacyl-[acyl-carrier protein] reductase: VEA_004077, VEA_000369, VEA_002996, VEA_003354, VEA_000603, VEA_001551.
Step 19: (3R)-3-Hydroxydodecanoyl-[acyl-carrier protein] <=> trans-Dodec-2-enoyl-[acp]. (3R)-3-Hydroxydodecanoyl-[acyl-carrier protein] <=> trans-Dodec-2-enoyl-[acp] + H2O (R04965, EC 4.2.1.59). Catalysed by 3-hydroxyacyl-[acyl-carrier protein] dehydratase / trans-2-decenoyl-[acyl-carrier protein] isomerase: VEA_003443; 3-hydroxyacyl-[acyl-carrier-protein] dehydratase: VEA_002758.
Step 20: trans-Dodec-2-enoyl-[acp] <=> Dodecanoyl-[acyl-carrier protein]. Dodecanoyl-[acyl-carrier protein] + NAD+ <=> trans-Dodec-2-enoyl-[acp] + NADH + H+ (R04724, EC 1.3.1.9). Catalysed by enoyl-[acyl-carrier protein] reductase / trans-2-enoyl-CoA reductase (NAD+): VEA_003764, VEA_000169.
Step 21: Dodecanoyl-[acyl-carrier protein] + Malonyl-[acyl-carrier protein] => 3-Oxotetradecanoyl-[acp]. Dodecanoyl-[acyl-carrier protein] + Malonyl-[acyl-carrier protein] <=> 3-Oxotetradecanoyl-[acp] + CO2 + Acyl-carrier protein (R04726, EC 2.3.1.179, 2.3.1.41). Catalysed by 3-oxoacyl-[acyl-carrier-protein] synthase I: VEA_004075, VEA_002870; 3-oxoacyl-[acyl-carrier-protein] synthase II: VEA_004078, VEA_002998.
Step 22: 3-Oxotetradecanoyl-[acp] <=> (3R)-3-Hydroxytetradecanoyl-[acyl-carrier protein]. (3R)-3-Hydroxytetradecanoyl-[acyl-carrier protein] + NADP+ <=> 3-Oxotetradecanoyl-[acp] + NADPH + H+ (R04566, EC 1.1.1.100). Catalysed by 3-oxoacyl-[acyl-carrier protein] reductase: VEA_004077, VEA_000369, VEA_002996, VEA_003354, VEA_000603, VEA_001551.
Step 23: (3R)-3-Hydroxytetradecanoyl-[acyl-carrier protein] <=> trans-Tetradec-2-enoyl-[acp]. (3R)-3-Hydroxytetradecanoyl-[acyl-carrier protein] <=> trans-Tetradec-2-enoyl-[acp] + H2O (R04568, EC 4.2.1.59). Catalysed by 3-hydroxyacyl-[acyl-carrier protein] dehydratase / trans-2-decenoyl-[acyl-carrier protein] isomerase: VEA_003443; 3-hydroxyacyl-[acyl-carrier-protein] dehydratase: VEA_002758.
Step 24: trans-Tetradec-2-enoyl-[acp] <=> Tetradecanoyl-[acp]. Tetradecanoyl-[acp] + NAD+ <=> trans-Tetradec-2-enoyl-[acp] + NADH + H+ (R04966, EC 1.3.1.9). Catalysed by enoyl-[acyl-carrier protein] reductase / trans-2-enoyl-CoA reductase (NAD+): VEA_003764, VEA_000169.
Step 25: Tetradecanoyl-[acp] + Malonyl-[acyl-carrier protein] => 3-Oxohexadecanoyl-[acp]. Tetradecanoyl-[acp] + Malonyl-[acyl-carrier protein] <=> 3-Oxohexadecanoyl-[acp] + CO2 + Acyl-carrier protein (R04968, EC 2.3.1.179, 2.3.1.41). Catalysed by 3-oxoacyl-[acyl-carrier-protein] synthase I: VEA_004075, VEA_002870; 3-oxoacyl-[acyl-carrier-protein] synthase II: VEA_004078, VEA_002998.
Step 26: 3-Oxohexadecanoyl-[acp] <=> (3R)-3-Hydroxypalmitoyl-[acyl-carrier protein]. (3R)-3-Hydroxypalmitoyl-[acyl-carrier protein] + NADP+ <=> 3-Oxohexadecanoyl-[acp] + NADPH + H+ (R04543, EC 1.1.1.100). Catalysed by 3-oxoacyl-[acyl-carrier protein] reductase: VEA_004077, VEA_000369, VEA_002996, VEA_003354, VEA_000603, VEA_001551.
Step 27: (3R)-3-Hydroxypalmitoyl-[acyl-carrier protein] <=> trans-Hexadec-2-enoyl-[acp]. (3R)-3-Hydroxypalmitoyl-[acyl-carrier protein] <=> trans-Hexadec-2-enoyl-[acp] + H2O (R04544, EC 4.2.1.59). Catalysed by 3-hydroxyacyl-[acyl-carrier protein] dehydratase / trans-2-decenoyl-[acyl-carrier protein] isomerase: VEA_003443; 3-hydroxyacyl-[acyl-carrier-protein] dehydratase: VEA_002758.
Step 28: trans-Hexadec-2-enoyl-[acp] <=> Hexadecanoyl-[acp]. Hexadecanoyl-[acp] + NAD+ <=> trans-Hexadec-2-enoyl-[acp] + NADH + H+ (R04969, EC 1.3.1.9). Catalysed by enoyl-[acyl-carrier protein] reductase / trans-2-enoyl-CoA reductase (NAD+): VEA_003764, VEA_000169.

Reaction sequence 2 (genes listed for only part of it)
Step 1: Acetyl-CoA <=> Malonyl-CoA. ATP + Acetyl-CoA + HCO3- <=> ADP + Orthophosphate + Malonyl-CoA (R00742, EC 6.4.1.2). Catalysed by acetyl-CoA carboxylase, biotin carboxylase subunit: VEA_002196; acetyl-CoA carboxylase carboxyl transferase subunit alpha: VEA_002763; acetyl-CoA carboxylase carboxyl transferase subunit beta: VEA_002875, VEA_001370; acetyl-CoA carboxylase biotin carboxyl carrier protein: VEA_002197.
Step 2: Malonyl-CoA => Malonyl-[acyl-carrier protein]. Malonyl-CoA + Acyl-carrier protein <=> CoA + Malonyl-[acyl-carrier protein] (R01626, EC 2.3.1.39). Catalysed by [acyl-carrier-protein] S-malonyltransferase: VEA_002995.
Step 3: From the substrate of step 1: Acetyl-CoA => Acetyl-[acyl-carrier protein]. Reaction R01624. No gene is listed for this step.
Step 4: Acetyl-[acyl-carrier protein] + Malonyl-[acyl-carrier protein] => Acetoacetyl-[acp]. Reaction R04355 (VEA_004075, VEA_002870, VEA_004078, VEA_002998), as in step 1 of reaction sequence 1.
Alternative to steps 3-4: Acetyl-CoA + Malonyl-[acyl-carrier protein] => Acetoacetyl-[acp]. Acetyl-CoA + Malonyl-[acyl-carrier protein] <=> Acetoacetyl-[acp] + CoA + CO2 (R10707, EC 2.3.1.180). Catalysed by 3-oxoacyl-[acyl-carrier-protein] synthase III: VEA_002994, VEA_000084, VEA_002735.

Further reactions
Hexadecanoic acid => Palmitoyl-CoA. ATP + Hexadecanoic acid + CoA <=> AMP + Palmitoyl-CoA + Diphosphate (R01280, EC 6.2.1.3). Catalysed by long-chain-fatty-acid---CoA ligase: VEA_000403, VEA_003081, VEA_004090, VEA_001650.
Acyl-[acyl-carrier protein] + Malonyl-[acyl-carrier protein] => 3-Oxoacyl-[acyl-carrier protein]. Acyl-[acyl-carrier protein] + Malonyl-[acyl-carrier protein] <=> 3-Oxoacyl-[acyl-carrier protein] + CO2 + Acyl-carrier protein (R02768, EC 2.3.1.179, 2.3.1.41). Catalysed by 3-oxoacyl-[acyl-carrier-protein] synthase I: VEA_004075, VEA_002870; 3-oxoacyl-[acyl-carrier-protein] synthase II: VEA_004078, VEA_002998.
3-Oxoacyl-[acyl-carrier protein] <=> (3R)-3-Hydroxyacyl-[acyl-carrier protein]. (3R)-3-Hydroxyacyl-[acyl-carrier protein] + NADP+ <=> 3-Oxoacyl-[acyl-carrier protein] + NADPH + H+ (R02767, EC 1.1.1.100). Catalysed by 3-oxoacyl-[acyl-carrier protein] reductase: VEA_004077, VEA_000369, VEA_002996, VEA_003354, VEA_000603, VEA_001551.
(3R)-3-Hydroxyacyl-[acyl-carrier protein] <=> trans-2,3-Dehydroacyl-[acyl-carrier protein]. (3R)-3-Hydroxyacyl-[acyl-carrier protein] <=> trans-2,3-Dehydroacyl-[acyl-carrier protein] + H2O (R10208, EC 4.2.1.59). Catalysed by 3-hydroxyacyl-[acyl-carrier protein] dehydratase / trans-2-decenoyl-[acyl-carrier protein] isomerase: VEA_003443; 3-hydroxyacyl-[acyl-carrier-protein] dehydratase: VEA_002758.
trans-2,3-Dehydroacyl-[acyl-carrier protein] <=> Acyl-[acyl-carrier protein]. Acyl-[acyl-carrier protein] + NAD+ <=> trans-2,3-Dehydroacyl-[acyl-carrier protein] + NADH + H+ (R01403, EC 1.3.1.9). Catalysed by enoyl-[acyl-carrier protein] reductase / trans-2-enoyl-CoA reductase (NAD+): VEA_003764, VEA_000169.
Hexadecanoyl-[acp] + Malonyl-[acyl-carrier protein] => 3-Oxostearoyl-[acp]. Hexadecanoyl-[acp] + Malonyl-[acyl-carrier protein] <=> 3-Oxostearoyl-[acp] + Acyl-carrier protein + CO2 (R07762, EC 2.3.1.179, 2.3.1.41). Catalysed by 3-oxoacyl-[acyl-carrier-protein] synthase I: VEA_004075, VEA_002870; 3-oxoacyl-[acyl-carrier-protein] synthase II: VEA_004078, VEA_002998.
3-Oxostearoyl-[acp] <=> (3R)-3-Hydroxyoctadecanoyl-[acyl-carrier protein]. 3-Oxostearoyl-[acp] + NADPH + H+ <=> (3R)-3-Hydroxyoctadecanoyl-[acyl-carrier protein] + NADP+ (R07763, EC 1.1.1.100). Catalysed by 3-oxoacyl-[acyl-carrier protein] reductase: VEA_004077, VEA_000369, VEA_002996, VEA_003354, VEA_000603, VEA_001551.
(3R)-3-Hydroxyoctadecanoyl-[acyl-carrier protein] <=> (2E)-Octadecenoyl-[acp]. (3R)-3-Hydroxyoctadecanoyl-[acyl-carrier protein] <=> (2E)-Octadecenoyl-[acp] + H2O (R07764, EC 2.3.1.-, 4.2.1.-). Catalysed by 3-hydroxyacyl-[acyl-carrier-protein] dehydratase: VEA_002758.
trans-Dec-2-enoyl-[acp] <=> cis-Dec-3-enoyl-[acp] (R07639, EC 5.3.3.14). Catalysed by 3-hydroxyacyl-[acyl-carrier protein] dehydratase / trans-2-decenoyl-[acyl-carrier protein] isomerase: VEA_003443.
Long-chain fatty acid => Long-chain acyl-CoA. ATP + Long-chain fatty acid + CoA <=> AMP + Diphosphate + Long-chain acyl-CoA (R00390, EC 6.2.1.3). Catalysed by long-chain-fatty-acid---CoA ligase: VEA_000403, VEA_003081, VEA_004090, VEA_001650.

Compounds on the reference map, across all species
Acetyl-CoA; Malonyl-CoA; Palmitoyl-CoA; Acyl-[acyl-carrier protein]; Acyl-carrier protein; Hexadecanoic acid; Malonate; Long-chain fatty acid; 3-Oxoacyl-[acyl-carrier protein]; trans-2,3-Dehydroacyl-[acyl-carrier protein]; (9Z)-Octadecenoic acid; Oleoyl-[acyl-carrier protein]; Malonyl-[acyl-carrier protein]; (3R)-3-Hydroxyacyl-[acyl-carrier protein]; Octadecanoic acid; Decanoic acid; Dodecanoic acid; Long-chain acyl-CoA; Acetyl-[acyl-carrier protein]; Octadecanoyl-[acyl-carrier protein]; cis-Dec-3-enoyl-[acp]; But-2-enoyl-[acyl-carrier protein]; (3R)-3-Hydroxybutanoyl-[acyl-carrier protein]; (3R)-3-Hydroxydecanoyl-[acyl-carrier protein]; (3R)-3-Hydroxyoctanoyl-[acyl-carrier protein]; (3R)-3-Hydroxypalmitoyl-[acyl-carrier protein]; (3R)-3-Hydroxytetradecanoyl-[acyl-carrier protein]; Dodecanoyl-[acyl-carrier protein]; Acetoacetyl-[acp]; Butyryl-[acp]; 3-Oxohexanoyl-[acp]; (3R)-3-Hydroxyhexanoyl-[acyl-carrier protein]; trans-Hex-2-enoyl-[acp]; Hexanoyl-[acp]; 3-Oxooctanoyl-[acp]; trans-Oct-2-enoyl-[acp]; Octanoyl-[acp]; 3-Oxodecanoyl-[acp]; trans-Dec-2-enoyl-[acp]; Decanoyl-[acp]; 3-Oxododecanoyl-[acp]; (3R)-3-Hydroxydodecanoyl-[acyl-carrier protein]; trans-Dodec-2-enoyl-[acp]; 3-Oxotetradecanoyl-[acp]; trans-Tetradec-2-enoyl-[acp]; Tetradecanoyl-[acp]; 3-Oxohexadecanoyl-[acp]; trans-Hexadec-2-enoyl-[acp]; Hexadecanoyl-[acp]; Octanoic acid; Tetradecanoic acid; (9Z)-Hexadecenoic acid; 3-Oxostearoyl-[acp]; (3R)-3-Hydroxyoctadecanoyl-[acyl-carrier protein]; (2E)-Octadecenoyl-[acp]; Hexadecenoyl-[acyl-carrier protein]; Long-chain acyl-[acyl-carrier protein]; n-7 Unsaturated acyl-[acyl-carrier protein]

Name of this pathway: Fatty acid biosynthesis - Vibrio antiquarius
KEGG pathway vex00061
Class: Metabolism > Lipid metabolism

Modules complete in this genome
beta-Oxidation, acyl-CoA synthesis (M00086)
Fatty acid biosynthesis, initiation (M00082)
Fatty acid biosynthesis, elongation (M00083)

Related pathways
Citrate cycle (TCA cycle); Fatty acid degradation; beta-Alanine metabolism; Glycerolipid metabolism; Glycerophospholipid metabolism; Pyruvate metabolism; Lipoic acid metabolism
